Organism: Quercus lobata
Source: MapMan bin assignment (PLAZA 5.0)

Mannan O-acetyltransferase (1):
LOC115975327

Endo-beta-1,4-mannanase (7):
- LOC115974364 (mannan endo-1,4-beta-mannosidase 7-like)
- QL07p031871
- MAN7 (Glycosyl hydrolase superfamily protein)
- LOC115959540 (mannan endo-1,4-beta-mannosidase 5-like)
- LOC115955689 (mannan endo-1,4-beta-mannosidase 2-like)
- QL02p009119
- LOC115960723 (mannan endo-1,4-beta-mannosidase 4-like)

MapMan bin: Cell wall organisation > hemicellulose > heteromannan > modification and degradation
Identifier: 21.2.3.2
Parent bin: Cell wall organisation > hemicellulose > heteromannan
Child terms with annotated genes: Cell wall organisation > hemicellulose > heteromannan > modification and degradation > mannan O-acetyltransferase (MOAT) (1); Cell wall organisation > hemicellulose > heteromannan > modification and degradation > endo-beta-1,4-mannanase (7)
